Organism: Litoreibacter albidus. Proteins placed by automatic annotation (unreviewed entries).

Sub-pathway: menaquinol from 1,4-dihydroxy-2-naphthoate
Step 2 of 2: demethylmenaquinone methyltransferase (EC 2.1.1.163); 2-methoxy-6-polyprenyl-1,4-benzoquinol methylase (EC 2.1.1.201). Genes: ubiE (SAMN04488001_1545, A0A1H2VKN0)
  a 2-demethylmenaquinol + S-adenosyl-L-methionine = a menaquinol + S-adenosyl-L-homocysteine + H(+) [RHEA:42640]
  a 2-methoxy-6-(all-trans-polyprenyl)benzene-1,4-diol + S-adenosyl-L-methionine = a 5-methoxy-2-methyl-3-(all-trans-polyprenyl)benzene-1,4-diol + S-adenosyl-L-homocysteine + H(+) [RHEA:28286]

Pathway: menaquinone biosynthesis (quinol/quinone metabolism) in Litoreibacter albidus.
